Urea cycle in Pseudoxanthomonas wuyuanensis

Class: Nitrogen metabolism. Proteins placed by automatic annotation (unreviewed entries).

Sub-pathway: L-ornithine and urea from L-arginine
Step 1 of 1: arginase (EC 3.5.3.1). Genes: SAMN06296416_103248 (A0A286D6U3)
  L-arginine + H2O = urea + L-ornithine [RHEA:20569]
